A KEGG organism pathway
Organism: Methylomusa anaerophila (Prokaryotes > Bacteria > other Bacillota > Methylomusa)
Derived from the reference map by orthology, which does not show that the pathway is active here.

[Reaction sequence 1]
1) IMP => Xanthosine 5'-phosphate. IMP + NAD+ + H2O <=> Xanthosine 5'-phosphate + NADH + H+ (R01130, EC 1.1.1.205). Catalysed by IMP dehydrogenase: guaB_2 (MAMMFC1_03765).
2) Xanthosine 5'-phosphate => GMP. ATP + Xanthosine 5'-phosphate + Ammonia <=> AMP + Diphosphate + GMP (R01230, EC 6.3.5.2). Catalysed by GMP synthase (glutamine-hydrolysing): guaA_2 (MAMMFC1_02999). Alternatively: ATP + Xanthosine 5'-phosphate + L-Glutamine + H2O <=> AMP + Diphosphate + GMP + L-Glutamate (R01231, EC 6.3.5.2). Catalysed by GMP synthase (glutamine-hydrolysing): guaA_2.
3) GMP <=> GDP. ATP + GMP <=> ADP + GDP (R00332, EC 2.7.4.8). Catalysed by guanylate kinase: gmk_1 (MAMMFC1_00590), gmk_2 (MAMMFC1_03731).
4) GDP <=> GTP. ATP + GDP <=> ADP + GTP (R00330, EC 2.7.4.6). Catalysed by nucleoside-diphosphate kinase: ndk (MAMMFC1_03701).

[Reaction sequence 2]
1) IMP => N6-(1,2-Dicarboxyethyl)-AMP. GTP + IMP + L-Aspartate <=> GDP + Orthophosphate + N6-(1,2-Dicarboxyethyl)-AMP (R01135, EC 6.3.4.4). Catalysed by adenylosuccinate synthase: purA (MAMMFC1_01279).
2) N6-(1,2-Dicarboxyethyl)-AMP => AMP. N6-(1,2-Dicarboxyethyl)-AMP <=> Fumarate + AMP (R01083, EC 4.3.2.2). Catalysed by adenylosuccinate lyase: purB (MAMMFC1_01278).
3) AMP <=> ADP. ATP + AMP <=> 2 ADP (R00127, EC 2.7.4.3). Catalysed by adenylate kinase: adk (MAMMFC1_02064).
4) ADP <=> ATP. ATP + NDP <=> ADP + Nucleoside triphosphate (R00331, EC 2.7.4.6). Catalysed by nucleoside-diphosphate kinase: ndk.

[Reaction sequence 3 (genes listed for only part of it)]
1) 5-Phospho-alpha-D-ribose 1-diphosphate + L-Glutamine => 5-Phosphoribosylamine. 5-Phosphoribosylamine + Diphosphate + L-Glutamate <=> L-Glutamine + 5-Phospho-alpha-D-ribose 1-diphosphate + H2O (R01072, EC 2.4.2.14). Catalysed by amidophosphoribosyltransferase: purF (MAMMFC1_03029).
2) 5-Phosphoribosylamine => 5'-Phosphoribosylglycinamide. ATP + 5-Phosphoribosylamine + Glycine <=> ADP + Orthophosphate + 5'-Phosphoribosylglycinamide (R04144, EC 6.3.4.13). Catalysed by phosphoribosylamine---glycine ligase: purD (MAMMFC1_03036).
3) 5'-Phosphoribosylglycinamide => 5'-Phosphoribosyl-N-formylglycinamide. 10-Formyltetrahydrofolate + 5'-Phosphoribosylglycinamide <=> Tetrahydrofolate + 5'-Phosphoribosyl-N-formylglycinamide (R04325, EC 2.1.2.2). Catalysed by phosphoribosylglycinamide formyltransferase 1: purN (MAMMFC1_03032).
4) 5'-Phosphoribosyl-N-formylglycinamide => 2-(Formamido)-N1-(5'-phosphoribosyl)acetamidine. ATP + 5'-Phosphoribosyl-N-formylglycinamide + L-Glutamine + H2O <=> ADP + Orthophosphate + 2-(Formamido)-N1-(5'-phosphoribosyl)acetamidine + L-Glutamate (R04463, EC 6.3.5.3). Catalysed by phosphoribosylformylglycinamidine synthase: purL (MAMMFC1_01871).
5) 2-(Formamido)-N1-(5'-phosphoribosyl)acetamidine => Aminoimidazole ribotide. ATP + 2-(Formamido)-N1-(5'-phosphoribosyl)acetamidine <=> ADP + Orthophosphate + Aminoimidazole ribotide (R04208, EC 6.3.3.1). Catalysed by phosphoribosylformylglycinamidine cyclo-ligase: purM (MAMMFC1_03030).
6) Aminoimidazole ribotide => 5-Carboxyamino-1-(5-phospho-D-ribosyl)imidazole. Reaction R07404. No gene is listed for this step.
7) 5-Carboxyamino-1-(5-phospho-D-ribosyl)imidazole <=> 1-(5-Phospho-D-ribosyl)-5-amino-4-imidazolecarboxylate (R07405, EC 5.4.99.18). Catalysed by 5-(carboxyamino)imidazole ribonucleotide mutase: purE (MAMMFC1_03027).
8) 1-(5-Phospho-D-ribosyl)-5-amino-4-imidazolecarboxylate <=> 1-(5'-Phosphoribosyl)-5-amino-4-(N-succinocarboxamide)-imidazole. ATP + 1-(5-Phospho-D-ribosyl)-5-amino-4-imidazolecarboxylate + L-Aspartate <=> ADP + Orthophosphate + 1-(5'-Phosphoribosyl)-5-amino-4-(N-succinocarboxamide)-imidazole (R04591, EC 6.3.2.6). Catalysed by phosphoribosylaminoimidazole-succinocarboxamide synthase: purC (MAMMFC1_03028).
9) 1-(5'-Phosphoribosyl)-5-amino-4-(N-succinocarboxamide)-imidazole <=> 1-(5'-Phosphoribosyl)-5-amino-4-imidazolecarboxamide. 1-(5'-Phosphoribosyl)-5-amino-4-(N-succinocarboxamide)-imidazole <=> Fumarate + 1-(5'-Phosphoribosyl)-5-amino-4-imidazolecarboxamide (R04559, EC 4.3.2.2). Catalysed by adenylosuccinate lyase: purB.
10) 1-(5'-Phosphoribosyl)-5-amino-4-imidazolecarboxamide => 1-(5'-Phosphoribosyl)-5-formamido-4-imidazolecarboxamide. 10-Formyltetrahydrofolate + 1-(5'-Phosphoribosyl)-5-amino-4-imidazolecarboxamide <=> Tetrahydrofolate + 1-(5'-Phosphoribosyl)-5-formamido-4-imidazolecarboxamide (R04560, EC 2.1.2.3). Catalysed by phosphoribosylaminoimidazolecarboxamide formyltransferase / IMP cyclohydrolase: purH (MAMMFC1_03033).
11) 1-(5'-Phosphoribosyl)-5-formamido-4-imidazolecarboxamide <=> IMP. IMP + H2O <=> 1-(5'-Phosphoribosyl)-5-formamido-4-imidazolecarboxamide (R01127, EC 3.5.4.10). Catalysed by phosphoribosylaminoimidazolecarboxamide formyltransferase / IMP cyclohydrolase: purH.

[Reaction sequence 4]
1) ADP => dADP. dADP + Thioredoxin disulfide + H2O <=> Thioredoxin + ADP (R02017, EC 1.17.4.1). Catalysed by ribonucleoside-diphosphate reductase alpha chain: nrdZ (MAMMFC1_03388).
2) dADP <=> dATP. ATP + dADP <=> ADP + dATP (R01137, EC 2.7.4.6). Catalysed by nucleoside-diphosphate kinase: ndk.
3) New starting compound: GDP => dGDP. dGDP + Thioredoxin disulfide + H2O <=> GDP + Thioredoxin (R02019, EC 1.17.4.1). Catalysed by ribonucleoside-diphosphate reductase alpha chain: nrdZ.
4) dGDP <=> dGTP. ATP + dGDP <=> ADP + dGTP (R01857, EC 2.7.4.6). Catalysed by nucleoside-diphosphate kinase: ndk.
5) New starting compound: CDP => dCDP. dCDP + Thioredoxin disulfide + H2O <=> Thioredoxin + CDP (R02024, EC 1.17.4.1). Catalysed by ribonucleoside-diphosphate reductase alpha chain: nrdZ.
6) dCDP => dCTP. ATP + dCDP <=> ADP + dCTP (R02326, EC 2.7.4.6). Catalysed by nucleoside-diphosphate kinase: ndk.
7) New starting compound: UDP => dUDP. dUDP + Thioredoxin disulfide + H2O <=> Thioredoxin + UDP (R02018, EC 1.17.4.1). Catalysed by ribonucleoside-diphosphate reductase alpha chain: nrdZ.
8) dUDP => dUTP. ATP + dUDP <=> ADP + dUTP (R02331, EC 2.7.4.6). Catalysed by nucleoside-diphosphate kinase: ndk.

[Reaction sequence 5 (genes listed for only part of it)]
1) AMP => IMP. Reaction R00181. No gene is listed for this step.
2) IMP => Inosine. IMP + H2O <=> Inosine + Orthophosphate (R01126, EC 3.1.3.5). Catalysed by 5'/3'-nucleotidase: surE (MAMMFC1_03773); 2',3'-cyclic-nucleotide 2'-phosphodiesterase / 3'-nucleotidase / 5'-nucleotidase: yfkN_1 (MAMMFC1_01181).
3) From the substrate of step 1: AMP => Adenosine. AMP + H2O <=> Adenosine + Orthophosphate (R00183, EC 3.1.3.5). Catalysed by 5'/3'-nucleotidase: surE; 2',3'-cyclic-nucleotide 2'-phosphodiesterase / 3'-nucleotidase / 5'-nucleotidase: yfkN_1.
4) Adenosine => Inosine. Adenosine + H2O <=> Inosine + Ammonia (R01560, EC 3.5.4.4). Catalysed by purine-nucleoside/S-methyl-5'-thioadenosine phosphorylase / adenosine deaminase: MAMMFC1_03704.
5) Inosine <=> Hypoxanthine. Inosine + Orthophosphate <=> Hypoxanthine + alpha-D-Ribose 1-phosphate (R01863, EC 2.4.2.1). Catalysed by purine-nucleoside phosphorylase: punA (MAMMFC1_00592); purine-nucleoside/S-methyl-5'-thioadenosine phosphorylase / adenosine deaminase: MAMMFC1_03704.
6) Hypoxanthine => Xanthine. Reaction R01768 or R01769. No gene is listed for this step.
7) Xanthine => Urate. Reaction R02103 or R02107. No gene is listed for this step.

[Reaction sequence 6 (genes listed for only part of it)]
1) GMP => Guanosine. GMP + H2O <=> Guanosine + Orthophosphate (R01227, EC 3.1.3.5). Catalysed by 5'/3'-nucleotidase: surE; 2',3'-cyclic-nucleotide 2'-phosphodiesterase / 3'-nucleotidase / 5'-nucleotidase: yfkN_1.
2) Guanosine <=> Guanine. Guanosine + Orthophosphate <=> Guanine + alpha-D-Ribose 1-phosphate (R02147, EC 2.4.2.1). Catalysed by purine-nucleoside phosphorylase: punA; purine-nucleoside/S-methyl-5'-thioadenosine phosphorylase / adenosine deaminase: MAMMFC1_03704.
3) Guanine => Xanthine. Reaction R01676. No gene is listed for this step.
4) Xanthine => Urate. Reaction R02103 or R02107. No gene is listed for this step.

[Further reactions]
* D-Ribose 5-phosphate => 5-Phospho-alpha-D-ribose 1-diphosphate. ATP + D-Ribose 5-phosphate <=> AMP + 5-Phospho-alpha-D-ribose 1-diphosphate (R01049, EC 2.7.6.1). Catalysed by ribose-phosphate pyrophosphokinase: prs (MAMMFC1_00950).
* 1-(5'-Phosphoribosyl)-5-amino-4-imidazolecarboxamide <=> 5-Amino-4-imidazolecarboxyamide. 1-(5'-Phosphoribosyl)-5-amino-4-imidazolecarboxamide + Diphosphate <=> 5-Amino-4-imidazolecarboxyamide + 5-Phospho-alpha-D-ribose 1-diphosphate (R04378, EC 2.4.2.7). Catalysed by adenine phosphoribosyltransferase: MAMMFC1_00195, apt (MAMMFC1_03582).
* Hypoxanthine => IMP. IMP + Diphosphate <=> Hypoxanthine + 5-Phospho-alpha-D-ribose 1-diphosphate (R01132, EC 2.4.2.8). Catalysed by hypoxanthine phosphoribosyltransferase: hpt (MAMMFC1_01928).
* Adenine <=> Deoxyadenosine. Deoxyadenosine + Orthophosphate <=> Adenine + 2-Deoxy-D-ribose 1-phosphate (R02557, EC 2.4.2.1). Catalysed by purine-nucleoside phosphorylase: punA.
* dAMP <=> dADP. ATP + dAMP <=> ADP + dADP (R01547, EC 2.7.4.3). Catalysed by adenylate kinase: adk.
* dAMP <=> Deoxyadenosine. dAMP + H2O <=> Deoxyadenosine + Orthophosphate (R02088, EC 3.1.3.5, 3.1.3.89). Catalysed by 5'/3'-nucleotidase: surE; 2',3'-cyclic-nucleotide 2'-phosphodiesterase / 3'-nucleotidase / 5'-nucleotidase: yfkN_1; 5'-deoxynucleotidase: yfbR (MAMMFC1_01844).
* Deoxyinosine <=> Hypoxanthine. Deoxyinosine + Orthophosphate <=> Hypoxanthine + 2-Deoxy-D-ribose 1-phosphate (R02748, EC 2.4.2.1). Catalysed by purine-nucleoside phosphorylase: punA.
* AMP <=> Adenine. AMP + Diphosphate <=> Adenine + 5-Phospho-alpha-D-ribose 1-diphosphate (R00190, EC 2.4.2.7). Catalysed by adenine phosphoribosyltransferase: MAMMFC1_00195, apt.
* Adenosine <=> Adenine. Adenosine + Orthophosphate <=> Adenine + alpha-D-Ribose 1-phosphate (R01561, EC 2.4.2.1). Catalysed by purine-nucleoside phosphorylase: punA; purine-nucleoside/S-methyl-5'-thioadenosine phosphorylase / adenosine deaminase: MAMMFC1_03704.
* Xanthine => Xanthosine 5'-phosphate. Xanthosine 5'-phosphate + Diphosphate <=> Xanthine + 5-Phospho-alpha-D-ribose 1-diphosphate (R02142, EC 2.4.2.8). Catalysed by hypoxanthine phosphoribosyltransferase: hpt.
* Xanthosine 5'-phosphate => Xanthosine. Xanthosine 5'-phosphate + H2O <=> Xanthosine + Orthophosphate (R02719, EC 3.1.3.5). Catalysed by 5'/3'-nucleotidase: surE; 2',3'-cyclic-nucleotide 2'-phosphodiesterase / 3'-nucleotidase / 5'-nucleotidase: yfkN_1.
* Xanthosine <=> Xanthine. Xanthosine + Orthophosphate <=> Xanthine + alpha-D-Ribose 1-phosphate (R02297, EC 2.4.2.1). Catalysed by purine-nucleoside phosphorylase: punA.
* P1,P4-Bis(5'-adenosyl)tetraphosphate => ADP. P1,P4-Bis(5'-adenosyl)tetraphosphate + H2O <=> 2 ADP (R00125, EC 3.6.1.41). Catalysed by bis(5'-nucleosyl)-tetraphosphatase (symmetrical): MAMMFC1_00368.
* ATP => dATP. ATP + Formate <=> dATP + CO2 + H2O (R11634, EC 1.1.98.6). Catalysed by ribonucleoside-triphosphate reductase (formate): nrdD (MAMMFC1_03958).
* Guanine => GMP. GMP + Diphosphate <=> Guanine + 5-Phospho-alpha-D-ribose 1-diphosphate (R01229, EC 2.4.2.8). Catalysed by hypoxanthine phosphoribosyltransferase: hpt.
* dGTP => dGMP. dGTP + H2O <=> dGMP + Diphosphate (R01855, EC 3.6.1.-). Catalysed by XTP/dITP diphosphohydrolase: MAMMFC1_00639.
* dGMP <=> Deoxyguanosine. dGMP + H2O <=> Deoxyguanosine + Orthophosphate (R01968, EC 3.1.3.5, 3.1.3.89). Catalysed by 5'/3'-nucleotidase: surE; 2',3'-cyclic-nucleotide 2'-phosphodiesterase / 3'-nucleotidase / 5'-nucleotidase: yfkN_1; 5'-deoxynucleotidase: yfbR.
* dGMP <=> dGDP. ATP + dGMP <=> ADP + dGDP (R02090, EC 2.7.4.8). Catalysed by guanylate kinase: gmk_1, gmk_2.
* N6-Succino-2-amino-2'-deoxyadenylate => dZMP. N6-Succino-2-amino-2'-deoxyadenylate <=> dZMP + Fumarate (R12851, EC 4.3.2.2). Catalysed by adenylosuccinate lyase: purB.
* dZMP => dZDP. dZMP + ATP <=> dZDP + ADP (R12852, EC 2.7.4.8). Catalysed by guanylate kinase: gmk_1, gmk_2.
* dZDP => dZTP. dZDP + ATP <=> dZTP + ADP (R12853, EC 2.7.4.6). Catalysed by nucleoside-diphosphate kinase: ndk.
* Deoxyguanosine <=> Guanine. Deoxyguanosine + Orthophosphate <=> Guanine + 2-Deoxy-D-ribose 1-phosphate (R01969, EC 2.4.2.1). Catalysed by purine-nucleoside phosphorylase: punA.
* dGTP => Deoxyguanosine. dGTP + H2O <=> Deoxyguanosine + Triphosphate (R01856, EC 3.1.5.1). Catalysed by dGTPase: dgt_1 (MAMMFC1_01843), dgt_2 (MAMMFC1_03505).
* GTP => Guanosine 3'-diphosphate 5'-triphosphate. ATP + GTP <=> AMP + Guanosine 3'-diphosphate 5'-triphosphate (R00429, EC 2.7.6.5). Catalysed by GTP diphosphokinase / guanosine-3',5'-bis(diphosphate) 3'-diphosphatase: relA_1 (MAMMFC1_03583).
* Guanosine 3'-diphosphate 5'-triphosphate <=> Guanosine 3',5'-bis(diphosphate). Guanosine 3'-diphosphate 5'-triphosphate + H2O <=> Guanosine 3',5'-bis(diphosphate) + Orthophosphate (R03409, EC 3.6.1.11, 3.6.1.40). Catalysed by exopolyphosphatase / guanosine-5'-triphosphate,3'-diphosphate pyrophosphatase: ppx (MAMMFC1_01480), MAMMFC1_01481.
* Guanosine 3',5'-bis(diphosphate) <=> GDP. Guanosine 3',5'-bis(diphosphate) + H2O <=> GDP + Diphosphate (R00336, EC 3.1.7.2). Catalysed by GTP diphosphokinase / guanosine-3',5'-bis(diphosphate) 3'-diphosphatase: relA_1.
* GTP => dGTP. GTP + Formate <=> dGTP + CO2 + H2O (R11633, EC 1.1.98.6). Catalysed by ribonucleoside-triphosphate reductase (formate): nrdD.
* IDP <=> ITP. ATP + IDP <=> ADP + ITP (R00722, EC 2.7.4.6). Catalysed by nucleoside-diphosphate kinase: ndk.
* ITP => IMP. ITP + H2O <=> IMP + Diphosphate (R00720, EC 3.6.1.66). Catalysed by XTP/dITP diphosphohydrolase: MAMMFC1_00639.
* alpha-D-Ribose 1-phosphate <=> D-Ribose 5-phosphate (R01057, EC 5.4.2.2, 5.4.2.7). Catalysed by phosphoglucomutase: pgm (MAMMFC1_03410); phosphopentomutase: deoB (MAMMFC1_03646); phosphomannomutase / phosphoglucomutase: algC_1 (MAMMFC1_00881).
* XTP => Xanthosine 5'-phosphate. XTP + H2O <=> Xanthosine 5'-phosphate + Diphosphate (R02720, EC 3.6.1.66). Catalysed by XTP/dITP diphosphohydrolase: MAMMFC1_00639.
* dIDP <=> dITP. ATP + dIDP <=> ADP + dITP (R03530, EC 2.7.4.6). Catalysed by nucleoside-diphosphate kinase: ndk.
* dITP => 2'-Deoxyinosine 5'-phosphate. dITP + H2O <=> 2'-Deoxyinosine 5'-phosphate + Diphosphate (R03531, EC 3.6.1.66). Catalysed by XTP/dITP diphosphohydrolase: MAMMFC1_00639.
* 2',3'-Cyclic AMP => 3'-AMP. 2',3'-Cyclic AMP + H2O <=> 3'-AMP (R03537, EC 3.1.4.16). Catalysed by 2',3'-cyclic-nucleotide 2'-phosphodiesterase / 3'-nucleotidase: yfkN_2 (MAMMFC1_01898), yfkN_3 (MAMMFC1_04220); 2',3'-cyclic-nucleotide 2'-phosphodiesterase / 3'-nucleotidase / 5'-nucleotidase: yfkN_1.
* 3'-AMP => Adenosine. 3'-AMP + H2O <=> Adenosine + Orthophosphate (R01562, EC 3.1.3.6). Catalysed by 2',3'-cyclic-nucleotide 2'-phosphodiesterase / 3'-nucleotidase: yfkN_2, yfkN_3; 5'/3'-nucleotidase: surE; 2',3'-cyclic-nucleotide 2'-phosphodiesterase / 3'-nucleotidase / 5'-nucleotidase: yfkN_1.
* 2',3'-Cyclic GMP => Guanosine 3'-phosphate. 2',3'-Cyclic GMP + H2O <=> Guanosine 3'-phosphate (R05135, EC 3.1.4.16). Catalysed by 2',3'-cyclic-nucleotide 2'-phosphodiesterase / 3'-nucleotidase: yfkN_2, yfkN_3; 2',3'-cyclic-nucleotide 2'-phosphodiesterase / 3'-nucleotidase / 5'-nucleotidase: yfkN_1.
* Guanosine 3'-phosphate => Guanosine. Guanosine 3'-phosphate + H2O <=> Guanosine + Orthophosphate (R02148, EC 3.1.3.6). Catalysed by 2',3'-cyclic-nucleotide 2'-phosphodiesterase / 3'-nucleotidase: yfkN_2, yfkN_3; 5'/3'-nucleotidase: surE; 2',3'-cyclic-nucleotide 2'-phosphodiesterase / 3'-nucleotidase / 5'-nucleotidase: yfkN_1.
* Sulfate => Adenylyl sulfate. ATP + Sulfate <=> Diphosphate + Adenylyl sulfate (R00529, EC 2.7.7.4). Catalysed by sulfate adenylyltransferase subunit 1: cysNC (MAMMFC1_02594); sulfate adenylyltransferase subunit 2: cysD (MAMMFC1_02593).

[Compounds on the reference map, across all species]
ATP; ADP; CO2; Ammonia; AMP; GDP; Glycine; DNA; GTP; RNA; Glyoxylate; 3'-Phosphoadenylyl sulfate; Adenosine 3',5'-bisphosphate; Sulfate; L-Glutamine; ITP; Urea; IDP; D-Ribose 5-phosphate; 5-Phospho-alpha-D-ribose 1-diphosphate; IMP; dATP; GMP; Adenine; Carbamoyl phosphate; dADP; Oxalate; Adenosine; Adenylyl sulfate; Guanine; Hypoxanthine; dGTP; HCO3-; Inosine; ADP-ribose; Deoxyguanosine; dAMP; dGDP; dGMP; Urate; Xanthine; Guanosine; Allantoate; Deoxyadenosine; 3',5'-Cyclic AMP; (S)-Ureidoglycolate; alpha-D-Ribose 1-phosphate; Xanthosine 5'-phosphate; XTP; Oxalureate; 3',5'-Cyclic GMP; Guanosine 3',5'-bis(diphosphate); P1,P4-Bis(5'-adenosyl)tetraphosphate; P1,P4-Bis(5'-guanosyl) tetraphosphate; dIDP; dITP; 3'-AMP; Oxamate; Xanthosine; (S)-Ureidoglycine; (R)(-)-Allantoin; (S)-Allantoin; 2',3'-Cyclic AMP; N-Formiminoglycine; 5-Phosphoribosylamine; Aminoimidazole ribotide; Adenosine tetraphosphate; Inosine 5'-tetraphosphate; N6-(1,2-Dicarboxyethyl)-AMP; 5'-Phosphoribosylglycinamide; 5-Amino-4-imidazolecarboxyamide; 5'-Phosphoribosyl-N-formylglycinamide; P1,P4-Bis(5'-xanthosyl) tetraphosphate; Guanosine 3'-diphosphate 5'-triphosphate; 2-(Formamido)-N1-(5'-phosphoribosyl)acetamidine; 1-(5'-Phosphoribosyl)-5-amino-4-imidazolecarboxamide; 1-(5'-Phosphoribosyl)-5-formamido-4-imidazolecarboxamide; 1-(5-Phospho-D-ribosyl)-5-amino-4-imidazolecarboxylate; 1-(5'-Phosphoribosyl)-5-amino-4-(N-succinocarboxamide)-imidazole; 5-Aminoimidazole; Deoxyinosine; Urate-3-ribonucleoside; 5-Ureido-4-imidazole carboxylate; 5-Amino-4-imidazole carboxylate; Acetyl adenylate; Guanosine 3'-phosphate; 2',3'-Cyclic GMP; Imidazolone; 2'-Deoxyinosine 5'-phosphate; P1,P3-Bis(5'-adenosyl) triphosphate; 5'-Benzoylphosphoadenosine; 5'-Butyrylphosphoinosine; 5-Hydroxyisourate; 5-Hydroxy-2-oxo-4-ureido-2,5-dihydro-1H-imidazole-5-carboxylate; 5-Carboxyamino-1-(5-phospho-D-ribosyl)imidazole; N6-Succino-2-amino-2'-deoxyadenylate; dZMP; dZDP; dZTP; 8-Hydroxyadenine; 2,8-Dihydroxyadenine

This pathway is Purine metabolism - Methylomusa anaerophila.
KEGG pathway mana00230
Class: Metabolism > Nucleotide metabolism

[Modules complete in this genome]
* Adenine ribonucleotide biosynthesis, IMP => ADP,ATP (M00049)
* Guanine ribonucleotide biosynthesis, IMP => GDP,GTP (M00050)
* PRPP biosynthesis, ribose-5P => PRPP (M00005)

[Related pathways]
* Pentose phosphate pathway; Arginine biosynthesis; Alanine, aspartate and glutamate metabolism; Glycine, serine and threonine metabolism; Histidine metabolism; Glyoxylate and dicarboxylate metabolism; Thiamine metabolism; Riboflavin metabolism; Folate biosynthesis
